Organism: Carica papaya
Source: MapMan bin assignment (PLAZA 5.0)

Precursor exporter (1):
Cpa.g.sc12.135

MapMan bin: Cell wall organisation > sporopollenin > export
Identifier: 21.8.2
Parent bin: Cell wall organisation > sporopollenin
Child terms with annotated genes: Cell wall organisation > sporopollenin > export > sporopollenin precursor exporter (1)
